Anaplerotic Reactions in Verminephrobacter aporrectodeae subsp tuberculatae At4
Subsystem of EMBL GEMs Verminephrobacter aporrectodeae subsp tuberculatae At4, a genome-scale metabolic model of Verminephrobacter aporrectodeae subsp tuberculatae At4. It holds 5 reactions and 6 genes.
The model file names no subsystems; reactions are grouped by the subsystem or pathway that their identifiers have in BiGG, VMH, KEGG or MetaCyc, so a group may be only a fragment of its pathway.

1. Isocitrate lyase (ICL), EC 4.1.3.1
   Isocitrate => Glyoxylate + Succinate  (cytosol)
   Genes: WP_010100718.1

2. Malic enzyme (NADP) (ME2), EC 1.1.1.40
   L-Malate + NADP+ => CO2 + NADPH + Pyruvate  (cytosol)
   Genes: WP_010105662.1

3. Inorganic diphosphatase (PPA), EC 3.6.1.1
   H2O + Diphosphate => H+ + 2 Phosphate  (cytosol)
   Genes: WP_010100049.1 or WP_010100687.1 or WP_010109934.1

4. Inorganic triphosphatase (PPA2), EC 3.6.1.25
   H2O + Inorganic triphosphate => H+ + Phosphate + Diphosphate  (cytosol)
   Genes: WP_010100049.1 or WP_010100687.1

5. Phosphoenolpyruvate carboxylase (PPC), EC 4.1.1.31
   CO2 + H2O + Phosphoenolpyruvate => H+ + Oxaloacetate + Phosphate  (cytosol)
   Genes: WP_010105418.1

Genes: WP_010100718.1, WP_010105662.1, WP_010100049.1, WP_010100687.1, WP_010109934.1, WP_010105418.1